Mannan Metabolism in Pseudoruegeria aquimaris CECT 7680
Subsystem of EMBL GEMs Pseudoruegeria aquimaris CECT 7680, a genome-scale metabolic model of Pseudoruegeria aquimaris CECT 7680. It holds 3 reactions and 1 gene.
The model file names no subsystems; reactions are grouped by the subsystem or pathway that their identifiers have in BiGG, VMH, KEGG or MetaCyc, so a group may be only a fragment of its pathway.

- H2O + Mannotetraose => D-Mannose + Mannotriose (beta-1,4) in the cytosol. Mannase, encoded by WP_085869590.1.
- H2O + Mannotriose (beta-1,4) => D-Mannose + Mannobiose (beta-1,4) in the cytosol. Mannase, encoded by WP_085869590.1.
- H2O + Mannobiose (beta-1,4) => 2 D-Mannose in the cytosol. Mannase, encoded by WP_085869590.1.